Path2Models BMID000000142311: Tyrosine metabolism
Organism: Francisella noatunensis subsp. orientalis (strain Toba 04)
6 reactions and 4 genes.
The model assigns no subsystems; reactions are grouped by the KEGG pathway of their KEGG reaction, so a group may be only a fragment of its pathway. Arrows are two-way because the pipeline did not curate directions.

reaction | equation | compartment | EC | gene rule | PMID
Succinate-semialdehyde:NAD+ oxidoreductase | 2 H(+) + NADH(2-) + succinate(2-) <-> 4-oxobutanoate + H2O + NAD(+) | intracellular | 1.2.1.16, 1.2.1.24 | OOM_0105 | -
Succinate-semialdehyde:NADP+ oxidoreductase | 2 H(+) + succinate(2-) + NADPH <-> 4-oxobutanoate + H2O + NADP(+) | intracellular | 1.2.1.16, 1.2.1.79 | OOM_0105 | -
L-tyrosine:2-oxoglutarate aminotransferase | 2-oxoglutarate + L-tyrosine zwitterion <-> 3-(4-hydroxyphenyl)pyruvate + L-glutamate | intracellular | 2.6.1.1, 2.6.1.5, 2.6.1.57, 2.6.1.9 | OOM_0398 or OOM_1718 | -
L-Tyrosine:oxygen oxidoreductase (deaminating) | H(+) + H2O + dioxygen + L-tyrosine zwitterion <-> H(+) + NH4(+) + 3-(4-hydroxyphenyl)pyruvate + hydrogen peroxide | intracellular | 1.4.3.2 | OOM_0398 or OOM_1718 | -
L-tyrosine:pyruvate aminotransferase | pyruvate + L-tyrosine zwitterion <-> 3-(4-hydroxyphenyl)pyruvate + L-alanine zwitterion | intracellular | 2.6.1.58 | OOM_0398 or OOM_1718 | -
5-Carboxymethyl-2-hydroxymuconate delta2,delta4-2-oxo,delta3-isomerase | (3E)-5-oxopent-3-ene-1,2,5-tricarboxylate <-> 5-Carboxy-2-oxohept-3-enedioate | intracellular | 5.3.3.10 | OOM_0081 | -